Ssu72
Organism: Mus musculus (translated from human by orthology)
Modification: phosphorylation
Protein name: RNA polymerase II subunit A C-terminal domain phosphatase SSU72

Substrates and sites (the sources may list a subunit or partner of the modifying enzyme):
1. Polr2a: Ser1616 [SIGNOR; PMID 15125841]; Ser1619 [SIGNOR; PMID 15125841]